Organism: Humulus lupulus
Source: PlantRegMap
Method: promoter scan with the factor's binding motif, no further support

Genes with the motif in their promoter (396):
HL.SW.v1.0.G011145, HL.SW.v1.0.G014057, HL.SW.v1.0.G000197, HL.SW.v1.0.G041212, HL.SW.v1.0.G020161, HL.SW.v1.0.G011104, HL.SW.v1.0.G018944, HL.SW.v1.0.G026584, HL.SW.v1.0.G027831, HL.SW.v1.0.G026930, HL.SW.v1.0.G018932, HL.SW.v1.0.G003016, HL.SW.v1.0.G030876, HL.SW.v1.0.G001585, HL.SW.v1.0.G022352, HL.SW.v1.0.G045256, HL.SW.v1.0.G020557, HL.SW.v1.0.G007764, HL.SW.v1.0.G003448, HL.SW.v1.0.G026766, HL.SW.v1.0.G017824, HL.SW.v1.0.G042578, HL.SW.v1.0.G019218, HL.SW.v1.0.G028468, HL.SW.v1.0.G041588,
HL.SW.v1.0.G004413, HL.SW.v1.0.G035996, HL.SW.v1.0.G032163, HL.SW.v1.0.G034796, HL.SW.v1.0.G041782, HL.SW.v1.0.G002599, HL.SW.v1.0.G021797, HL.SW.v1.0.G023937, HL.SW.v1.0.G015616, HL.SW.v1.0.G043844, HL.SW.v1.0.G023698, HL.SW.v1.0.G009865, HL.SW.v1.0.G006289, HL.SW.v1.0.G046412, HL.SW.v1.0.G042929, HL.SW.v1.0.G046094, HL.SW.v1.0.G031279, HL.SW.v1.0.G015038, HL.SW.v1.0.G001104, HL.SW.v1.0.G034375, HL.SW.v1.0.G012809, HL.SW.v1.0.G001583, HL.SW.v1.0.G045212, HL.SW.v1.0.G039471, HL.SW.v1.0.G010025,
HL.SW.v1.0.G043588, HL.SW.v1.0.G006174, HL.SW.v1.0.G028492, HL.SW.v1.0.G009264, HL.SW.v1.0.G018359, HL.SW.v1.0.G008514, HL.SW.v1.0.G026850, HL.SW.v1.0.G034528, HL.SW.v1.0.G043278, HL.SW.v1.0.G043765, HL.SW.v1.0.G033238, HL.SW.v1.0.G004030, HL.SW.v1.0.G021355, HL.SW.v1.0.G036710, HL.SW.v1.0.G045726, HL.SW.v1.0.G033184, HL.SW.v1.0.G017528, HL.SW.v1.0.G009649, HL.SW.v1.0.G019511, HL.SW.v1.0.G041057, HL.SW.v1.0.G029881, HL.SW.v1.0.G033982, HL.SW.v1.0.G018272, HL.SW.v1.0.G019444, HL.SW.v1.0.G043380,
HL.SW.v1.0.G043434, HL.SW.v1.0.G043681, HL.SW.v1.0.G010754, HL.SW.v1.0.G027271, HL.SW.v1.0.G014104, HL.SW.v1.0.G039239, HL.SW.v1.0.G012447, HL.SW.v1.0.G004601, HL.SW.v1.0.G021323, HL.SW.v1.0.G033492, HL.SW.v1.0.G009270, HL.SW.v1.0.G017201, HL.SW.v1.0.G036123, HL.SW.v1.0.G002277, HL.SW.v1.0.G034966, HL.SW.v1.0.G008117, HL.SW.v1.0.G019247, HL.SW.v1.0.G015188, HL.SW.v1.0.G034368, HL.SW.v1.0.G010192, HL.SW.v1.0.G001028, HL.SW.v1.0.G012443, HL.SW.v1.0.G020568, HL.SW.v1.0.G008262, HL.SW.v1.0.G028558,
HL.SW.v1.0.G033212, HL.SW.v1.0.G031621, HL.SW.v1.0.G044757, HL.SW.v1.0.G003054, HL.SW.v1.0.G000519, HL.SW.v1.0.G009177, HL.SW.v1.0.G033278, HL.SW.v1.0.G023947, HL.SW.v1.0.G039482, HL.SW.v1.0.G034106, HL.SW.v1.0.G037551, HL.SW.v1.0.G043150, HL.SW.v1.0.G023178, HL.SW.v1.0.G040435, HL.SW.v1.0.G044712, HL.SW.v1.0.G045809, HL.SW.v1.0.G019331, HL.SW.v1.0.G026555, HL.SW.v1.0.G029259, HL.SW.v1.0.G011870, HL.SW.v1.0.G035167, HL.SW.v1.0.G003452, HL.SW.v1.0.G003857, HL.SW.v1.0.G036971, HL.SW.v1.0.G003654,
HL.SW.v1.0.G016880, HL.SW.v1.0.G046635, HL.SW.v1.0.G004037, HL.SW.v1.0.G045572, HL.SW.v1.0.G018754, HL.SW.v1.0.G013625, HL.SW.v1.0.G007161, HL.SW.v1.0.G008253, HL.SW.v1.0.G029799, HL.SW.v1.0.G003486, HL.SW.v1.0.G028972, HL.SW.v1.0.G020143, HL.SW.v1.0.G012249, HL.SW.v1.0.G003730, HL.SW.v1.0.G028668, HL.SW.v1.0.G015749, HL.SW.v1.0.G022647, HL.SW.v1.0.G035596, HL.SW.v1.0.G042547, HL.SW.v1.0.G036237, HL.SW.v1.0.G015422, HL.SW.v1.0.G024653, HL.SW.v1.0.G011839, HL.SW.v1.0.G000958, HL.SW.v1.0.G021172,
HL.SW.v1.0.G002886, HL.SW.v1.0.G038788, HL.SW.v1.0.G003421, HL.SW.v1.0.G000272, HL.SW.v1.0.G029147, HL.SW.v1.0.G030693, HL.SW.v1.0.G018456, HL.SW.v1.0.G041601, HL.SW.v1.0.G012371, HL.SW.v1.0.G009589, HL.SW.v1.0.G019112, HL.SW.v1.0.G042034, HL.SW.v1.0.G046361, HL.SW.v1.0.G015742, HL.SW.v1.0.G011915, HL.SW.v1.0.G044675, HL.SW.v1.0.G001586, HL.SW.v1.0.G014031, HL.SW.v1.0.G038840, HL.SW.v1.0.G001817, HL.SW.v1.0.G017308, HL.SW.v1.0.G031427, HL.SW.v1.0.G026030, HL.SW.v1.0.G015152, HL.SW.v1.0.G009545,
HL.SW.v1.0.G002317, HL.SW.v1.0.G012302, HL.SW.v1.0.G040553, HL.SW.v1.0.G030772, HL.SW.v1.0.G005683, HL.SW.v1.0.G003911, HL.SW.v1.0.G014094, HL.SW.v1.0.G003842, HL.SW.v1.0.G003626, HL.SW.v1.0.G016136, HL.SW.v1.0.G008261, HL.SW.v1.0.G012916, HL.SW.v1.0.G016454, HL.SW.v1.0.G004958, HL.SW.v1.0.G019785, HL.SW.v1.0.G040077, HL.SW.v1.0.G008223, HL.SW.v1.0.G042454, HL.SW.v1.0.G034636, HL.SW.v1.0.G001872, HL.SW.v1.0.G003043, HL.SW.v1.0.G000237, HL.SW.v1.0.G009266, HL.SW.v1.0.G015709, HL.SW.v1.0.G029888,
HL.SW.v1.0.G010285, HL.SW.v1.0.G026417, HL.SW.v1.0.G022378, HL.SW.v1.0.G036133, HL.SW.v1.0.G025962, HL.SW.v1.0.G000372, HL.SW.v1.0.G000454, HL.SW.v1.0.G046402, HL.SW.v1.0.G036588, HL.SW.v1.0.G021366, HL.SW.v1.0.G043218, HL.SW.v1.0.G024198, HL.SW.v1.0.G023149, HL.SW.v1.0.G032982, HL.SW.v1.0.G034729, HL.SW.v1.0.G025796, HL.SW.v1.0.G020789, HL.SW.v1.0.G036474, HL.SW.v1.0.G016842, HL.SW.v1.0.G045974, HL.SW.v1.0.G037269, HL.SW.v1.0.G008133, HL.SW.v1.0.G027875, HL.SW.v1.0.G022580, HL.SW.v1.0.G016144,
HL.SW.v1.0.G019684, HL.SW.v1.0.G003242, HL.SW.v1.0.G006386, HL.SW.v1.0.G044993, HL.SW.v1.0.G040397, HL.SW.v1.0.G042750, HL.SW.v1.0.G030729, HL.SW.v1.0.G019309, HL.SW.v1.0.G014156, HL.SW.v1.0.G042403, HL.SW.v1.0.G040504, HL.SW.v1.0.G007700, HL.SW.v1.0.G003354, HL.SW.v1.0.G032379, HL.SW.v1.0.G018205, HL.SW.v1.0.G011105, HL.SW.v1.0.G023064, HL.SW.v1.0.G042702, HL.SW.v1.0.G013232, HL.SW.v1.0.G030840, HL.SW.v1.0.G027207, HL.SW.v1.0.G032192, HL.SW.v1.0.G036542, HL.SW.v1.0.G041012, HL.SW.v1.0.G022199,
HL.SW.v1.0.G026184, HL.SW.v1.0.G006296, HL.SW.v1.0.G031181, HL.SW.v1.0.G000044, HL.SW.v1.0.G045594, HL.SW.v1.0.G005861, HL.SW.v1.0.G009667, HL.SW.v1.0.G045208, HL.SW.v1.0.G014546, HL.SW.v1.0.G022304, HL.SW.v1.0.G010756, HL.SW.v1.0.G012646, HL.SW.v1.0.G005407, HL.SW.v1.0.G043436, HL.SW.v1.0.G015772, HL.SW.v1.0.G026630, HL.SW.v1.0.G046433, HL.SW.v1.0.G007554, HL.SW.v1.0.G028864, HL.SW.v1.0.G028394, HL.SW.v1.0.G005032, HL.SW.v1.0.G030036, HL.SW.v1.0.G000539, HL.SW.v1.0.G027209, HL.SW.v1.0.G045839,
HL.SW.v1.0.G030691, HL.SW.v1.0.G001381, HL.SW.v1.0.G041850, HL.SW.v1.0.G017133, HL.SW.v1.0.G015573, HL.SW.v1.0.G023860, HL.SW.v1.0.G003521, HL.SW.v1.0.G010323, HL.SW.v1.0.G037127, HL.SW.v1.0.G010811, HL.SW.v1.0.G029326, HL.SW.v1.0.G039838, HL.SW.v1.0.G021858, HL.SW.v1.0.G037260, HL.SW.v1.0.G020790, HL.SW.v1.0.G035295, HL.SW.v1.0.G007324, HL.SW.v1.0.G024592, HL.SW.v1.0.G001278, HL.SW.v1.0.G002316, HL.SW.v1.0.G006431, HL.SW.v1.0.G009936, HL.SW.v1.0.G018277, HL.SW.v1.0.G000698, HL.SW.v1.0.G006953,
HL.SW.v1.0.G011479, HL.SW.v1.0.G000849, HL.SW.v1.0.G035169, HL.SW.v1.0.G042804, HL.SW.v1.0.G014469, HL.SW.v1.0.G024048, HL.SW.v1.0.G042985, HL.SW.v1.0.G019838, HL.SW.v1.0.G041581, HL.SW.v1.0.G033947, HL.SW.v1.0.G013874, HL.SW.v1.0.G038755, HL.SW.v1.0.G029779, HL.SW.v1.0.G028086, HL.SW.v1.0.G012796, HL.SW.v1.0.G032166, HL.SW.v1.0.G033434, HL.SW.v1.0.G030526, HL.SW.v1.0.G035642, HL.SW.v1.0.G029640, HL.SW.v1.0.G034884, HL.SW.v1.0.G013784, HL.SW.v1.0.G029692, HL.SW.v1.0.G038312, HL.SW.v1.0.G045006,
HL.SW.v1.0.G040558, HL.SW.v1.0.G004449, HL.SW.v1.0.G011776, HL.SW.v1.0.G013259, HL.SW.v1.0.G009328, HL.SW.v1.0.G029523, HL.SW.v1.0.G003727, HL.SW.v1.0.G000943, HL.SW.v1.0.G006673, HL.SW.v1.0.G037705, HL.SW.v1.0.G024024, HL.SW.v1.0.G017986, HL.SW.v1.0.G002465, HL.SW.v1.0.G023173, HL.SW.v1.0.G009486, HL.SW.v1.0.G027428, HL.SW.v1.0.G012362, HL.SW.v1.0.G036589, HL.SW.v1.0.G023938, HL.SW.v1.0.G006958, HL.SW.v1.0.G001263, HL.SW.v1.0.G003475, HL.SW.v1.0.G046404, HL.SW.v1.0.G012714, HL.SW.v1.0.G043279,
HL.SW.v1.0.G011019, HL.SW.v1.0.G016868, HL.SW.v1.0.G030906, HL.SW.v1.0.G001144, HL.SW.v1.0.G039749, HL.SW.v1.0.G035009, HL.SW.v1.0.G030352, HL.SW.v1.0.G015841, HL.SW.v1.0.G025879, HL.SW.v1.0.G008487, HL.SW.v1.0.G015555, HL.SW.v1.0.G014811, HL.SW.v1.0.G025487, HL.SW.v1.0.G026336, HL.SW.v1.0.G003728, HL.SW.v1.0.G036752, HL.SW.v1.0.G004239, HL.SW.v1.0.G010282, HL.SW.v1.0.G006389, HL.SW.v1.0.G008186, HL.SW.v1.0.G007286, HL.SW.v1.0.G022794, HL.SW.v1.0.G033916, HL.SW.v1.0.G044116, HL.SW.v1.0.G003693,
HL.SW.v1.0.G010790, HL.SW.v1.0.G033284, HL.SW.v1.0.G012564, HL.SW.v1.0.G023790, HL.SW.v1.0.G041160, HL.SW.v1.0.G028186, HL.SW.v1.0.G035499, HL.SW.v1.0.G002593, HL.SW.v1.0.G027566, HL.SW.v1.0.G046462, HL.SW.v1.0.G012453, HL.SW.v1.0.G004113, HL.SW.v1.0.G023530, HL.SW.v1.0.G008275, HL.SW.v1.0.G031957, HL.SW.v1.0.G035781, HL.SW.v1.0.G042987, HL.SW.v1.0.G019279, HL.SW.v1.0.G033523, HL.SW.v1.0.G015363, HL.SW.v1.0.G018823

Regulon: HL.SW.v1.0.G031438 targets
